Organism: Trochodendron aralioides
Source: MapMan bin assignment (PLAZA 5.0)

Component SNAPC1 (2):
TAR626G1960 TAR383G0672

Component SNAPC3/SRD2 (2):
TAR636G0408 TAR633G0600

Component SNAPC4 (1):
TAR622G0602

MapMan bin: RNA biosynthesis > RNA polymerase II-dependent transcription > transcription initiation > SNAP snRNA transcription factor complex
Identifier: 15.3.3.7
Parent bin: RNA biosynthesis > RNA polymerase II-dependent transcription > transcription initiation
Child terms with annotated genes: RNA biosynthesis > RNA polymerase II-dependent transcription > transcription initiation > SNAP snRNA transcription factor complex > component SNAPC1 (2); RNA biosynthesis > RNA polymerase II-dependent transcription > transcription initiation > SNAP snRNA transcription factor complex > component SNAPC3/SRD2 (2); RNA biosynthesis > RNA polymerase II-dependent transcription > transcription initiation > SNAP snRNA transcription factor complex > component SNAPC4 (1)
